L-tyrosine biosynthesis in Bipolaris victoriae FI3

Class: Amino-acid biosynthesis. Proteins placed by automatic annotation (unreviewed entries).

Sub-pathway: (4-hydroxyphenyl)pyruvate from prephenate (NADP(+) route)
Step 1 of 1: prephenate dehydrogenase (NADP(+)) (EC 1.3.1.13). Genes: COCVIDRAFT_89192 (W7F485)
  prephenate + NADP(+) = 3-(4-hydroxyphenyl)pyruvate + CO2 + NADPH [RHEA:21640]
